2735136.5 (emmamglass/ProbioticsAndWomensHealth): Glycerolipid metabolism
Organism: Corynebacterium wankanglinii
8 reactions and 15 genes.
The model file names no subsystems; reactions are grouped by the subsystem or pathway that their identifiers have in BiGG, VMH, KEGG or MetaCyc, so a group may be only a fragment of its pathway.
Gene identifiers with a prefix, such as cuv:CUREI_10465, appear to be sequence matches in KEGG and can belong to other species.

1. Acyl-Coa:1,2-Diacyl-Sn-Glycerol O-Acyltransferase (rxn06145_c), EC 2.3.1.20
   Triglyceride + CoA <-> 1,2-Diacyl-sn-glycerol + Acyl-CoA  (cytosol)
   Genes: cuv:CUREI_10465 or cuv:CUREI_00910 or cii:CIMIT_01180 or gor:KTR9_0207 or cgv:CGLAU_05725

2. ATP:1,2-diacylglycerol 3-phosphotransferase (rxn06139_c), EC 2.7.1.107
   ATP + 1,2-Diacyl-sn-glycerol <-> ADP + H+ + 1,2-diacyl-sn-glycerol 3-phosphate  (cytosol)
   Genes: csan:E3227_09540 or bcn:Bcen_1660

3. Diacylglycerol Acylhydrolase (rxn15536_c), EC 3.1.1.3, 3.1.1.79
   H2O + 1,2-Diacyl-sn-glycerol <-> Glyceride + Carboxylic acid + H+  (cytosol)
   Genes: mab:MAB_4351 or cii:CIMIT_10835

4. ATP:glycerone phosphotransferase (rxn00744_c), EC 2.7.1.29
   ATP + Glycerone <-> ADP + H+ + Glycerone-phosphate  (cytosol)
   Genes: cee:CENDO_00155

5. Triacylglycerol acylhydrolase (rxn15315_c), EC 3.1.1.3
   H2O + Triglyceride <-> 1,2-Diacyl-sn-glycerol + H+ + Fatty acid  (cytosol)
   Genes: mab:MAB_4351 or cii:CIMIT_10835

6. D-Glyceraldehyde:Nad+ Oxidoreductase (rxn32139_c), EC 1.2.1.3
   H2O + NAD + D-Glyceraldehyde -> NADH + 2 H+ + Glycerate  (cytosol)
   Genes: sld:T261_0279

7. ATP:glycerol 3-phosphotransferase (rxn00615_c), EC 2.7.1.30
   Glycerol + ATP <-> Glycerol-3-phosphate + ADP + H+  (cytosol)
   Genes: cii:CIMIT_11150

8. Sn-Glycerol-3-Phosphate Phosphohydrolase (rxn00610_c), EC 3.1.3.21
   Glycerol-3-phosphate + H2O -> Glycerol + Phosphate  (cytosol)
   Genes: sace:GIY23_11315 or goq:ACH46_11765 or cuv:CUREI_05815